Trehalose biosynthesis in Brevundimonas intermedia

Class: Glycan biosynthesis. Proteins placed by automatic annotation (unreviewed entries).

Member: trehalose-phosphatase (EC 3.1.3.12). Genes: otsB (EGY25_05215, A0A4Y9S284)
  alpha,alpha-trehalose 6-phosphate + H2O = alpha,alpha-trehalose + phosphate [RHEA:23420]
